Organism: Mesorhizobium temperatum. Proteins placed by automatic annotation (unreviewed entries).

Other members. Genes: lspA (CIT26_35070, A0A271LAY0)

Pathway: lipoprotein biosynthesis (signal peptide cleavage) (protein modification) in Mesorhizobium temperatum.
